Organism: Olleya aquimaris. Proteins placed by automatic annotation (unreviewed entries).

Sub-pathway: dUMP from dCTP (dUTP route)
Step 2 of 2: dUTP diphosphatase (EC 3.6.1.23). Genes: dut (LY08_00209, A0A327RM13)
  dUTP + H2O = dUMP + diphosphate + H(+) [RHEA:10248]

Pathway: dUMP biosynthesis (pyrimidine metabolism) in Olleya aquimaris.
